Organism: Dethiosulfatarculus sandiegensis. Proteins placed by automatic annotation (unreviewed entries).

Sub-pathway: L-isoleucine from 2-oxobutanoate
Step 1 of 4: acetolactate synthase (EC 2.2.1.6). Genes: X474_18975 (A0A0D2GBZ9), X474_18970 (A0A0D2J9Q5)
  2 pyruvate + H(+) = (2S)-2-acetolactate + CO2 [RHEA:25249]
Step 2 of 4: ketol-acid reductoisomerase (NADP(+)) (EC 1.1.1.86); ketol-acid reductoisomerase [NAD(P)(+)] (EC 1.1.1.383). Genes: ilvC (X474_18980, A0A0D2HPJ1)
  (2R)-2,3-dihydroxy-3-methylbutanoate + NADP(+) = (2S)-2-acetolactate + NADPH + H(+) [RHEA:22068]
  (2R,3R)-2,3-dihydroxy-3-methylpentanoate + NADP(+) = (S)-2-ethyl-2-hydroxy-3-oxobutanoate + NADPH + H(+) [RHEA:13493]
Step 3 of 4: dihydroxy-acid dehydratase (EC 4.2.1.9). Genes: ilvD (X474_09230, A0A0D2J7J4), ilvD (X474_17060, A0A0D2JAJ7), ilvD (X474_03175, A0A0D2JBX8)
  (2R,3R)-2,3-dihydroxy-3-methylpentanoate = (S)-3-methyl-2-oxopentanoate + H2O [RHEA:27694]
  (2R)-2,3-dihydroxy-3-methylbutanoate = 3-methyl-2-oxobutanoate + H2O [RHEA:24809]
Step 4 of 4: branched-chain-amino-acid transaminase (EC 2.6.1.42). Genes: X474_21990 (A0A0D2GAI5)
  L-valine + 2-oxoglutarate = 3-methyl-2-oxobutanoate + L-glutamate [RHEA:24813]
  L-leucine + 2-oxoglutarate = 4-methyl-2-oxopentanoate + L-glutamate [RHEA:18321]
  L-isoleucine + 2-oxoglutarate = (S)-3-methyl-2-oxopentanoate + L-glutamate [RHEA:24801]

Not placed at a step:
Other members. Genes: X474_26840 (A0A0D2JN03)

Pathway: L-isoleucine biosynthesis (amino-acid biosynthesis) in Dethiosulfatarculus sandiegensis.
